MapMan bin: Protein translocation > nucleus > nucleocytoplasmic transport > nuclear pore complex (NPC) > outer ring > scaffold nucleoporin (NUP96/MOS3)
Species: Utricularia gibba
Database: MapMan bin assignment (PLAZA 5.0)
Identifier: 23.5.1.1.1.4
Parent bin: Protein translocation > nucleus > nucleocytoplasmic transport > nuclear pore complex (NPC) > outer ring

Genes assigned to this bin (1):
- unitig_61.g26230
